Organism: Dictyobacter alpinus. Proteins placed by automatic annotation (unreviewed entries).

Sub-pathway: L-ornithine and urea from L-arginine
Step 1 of 1: arginase (EC 3.5.3.1). Genes: KDA_16430 (A0A402B483)
  L-arginine + H2O = urea + L-ornithine [RHEA:20569]

Pathway: urea cycle (nitrogen metabolism) in Dictyobacter alpinus.
